Organism: Physcomitrium patens
Source: MapMan bin assignment (MapMan 3, cosmoss V1.6)

Genes assigned to this bin (1):
- Pp1s151_12V6.1

MapMan bin: protein > glycosylation > alpha-1,4-fucosyltransferase(alpha-1,4-FucT)
Identifier: 29.7.13
Parent bin: protein > glycosylation
